MapMan bin: Vesicle trafficking > post-Golgi trafficking > target membrane fusion > membrane fusion complexes > Qc-type SNARE components > SYP6-group component
Species: Brassica napus
Database: MapMan bin assignment (PLAZA 5.0)
Identifier: 22.3.5.1.4.2
Parent bin: Vesicle trafficking > post-Golgi trafficking > target membrane fusion > membrane fusion complexes > Qc-type SNARE components

Genes assigned to this bin (6):
A07p11150, A08p25480, A09p37550, C03p75320, C05p27490, C07p16800
